Organism: Drosophila melanogaster
EC: 1.-.-.-

Reactions catalysed
(3R)-all-trans-3-hydroxyretinol-[retinoid-binding protein] => (3S)-all-trans-3-hydroxyretinol-[retinoid-binding protein]

Function
Oxidoreductase involved in biosynthesis of 3-hydroxyretinal, a chromophore for rhodopsin Rh1. Not responsible for the initial hydroxylation of the retinal ring but rather acts in a subsequent step in chromophore production. May catalyze the conversion of (3R)-3-hydroxyretinol to the 3S enantiomer.

Enzyme or complex: all-trans-3-hydroxyretinol epimerase (Neither inactivation nor afterpotential protein G, ninaG, UniProt Q9VGP2)